Oxidoreductases: acting on a peroxide as acceptor (EC 1.11) in the metabolic network rhea_THEMA of Thermotoga maritima (strain ATCC 43589 / DSM 3109 / JCM 10099 / NBRC 100826 / MSB8)

- thioredoxin-dependent peroxiredoxin: [thioredoxin]-dithiol + a hydroperoxide <=> [thioredoxin]-disulfide + an alcohol + H2O [generic compartment 1]. Genes: TM_0807. EC 1.11.1.24
